(R)-noradrenaline biosynthesis in Cyanistes caeruleus

Class: Catecholamine biosynthesis. Proteins placed by automatic annotation (unreviewed entries).

Sub-pathway: (R)-noradrenaline from dopamine
Step 1 of 1: dopamine beta-monooxygenase (EC 1.14.17.1). Genes: DBH (A0A8C0U3R3)
  dopamine + 2 L-ascorbate + O2 = (R)-noradrenaline + 2 monodehydro-L-ascorbate radical + H2O [RHEA:19117]
